2518605.3 (emmamglass/ProbioticsAndWomensHealth): Valine, leucine and isoleucine biosynthesis
Organism: Segatella hominis
17 reactions and 10 genes.
The model file names no subsystems; reactions are grouped by the subsystem or pathway that their identifiers have in BiGG, VMH, KEGG or MetaCyc, so a group may be only a fragment of its pathway.
Gene identifiers with a prefix, such as poc:NCTC13071_00847, appear to be sequence matches in KEGG and can belong to other species.

- 2 Pyruvate + H+ -> CO2 + (2S)-2-hydroxy-2-methyl-3-oxobutanoate in the cytosol. (S)-2-acetolactate pyruvate-lyase (carboxylating) (EC 2.2.1.6, 4.1.3.18), encoded by poc:NCTC13071_00847 or pdt:Prede_0815.
- NADPH + H+ + (2S)-2-hydroxy-2-methyl-3-oxobutanoate <-> NADP + (2R)-2,3-dihydroxy-3-methylbutanoate in the cytosol. (R)-2,3-Dihydroxy-3-methylbutanoate:NADP+ oxidoreductase (isomerizing) (EC 1.1.1.86), encoded by poc:NCTC13071_00844.
- (2R)-2,3-dihydroxy-3-methylbutanoate -> 3-Methyl-2-oxobutanoate + H2O in the cytosol. (R)-2,3-Dihydroxy-3-methylbutanoate hydro-lyase (EC 4.2.1.9), encoded by pdt:Prede_0817.
- H2O + Acetyl-CoA + 3-Methyl-2-oxobutanoate -> 2-Isopropylmalate + CoA + H+ in the cytosol. 2-Isopropylmalate Synthase (EC 2.3.3.13, 4.1.3.12), encoded by pdt:Prede_0777 or rgn:RGna_03835.
- 2-Isopropylmalate <-> H2O + 2-Isopropylmaleate in the cytosol. Isopropylmalate Isomerase (EC 4.2.1.33), encoded by pdt:Prede_0775 or pru:PRU_0730.
- 3-Isopropylmalate <-> 2-Isopropylmaleate + H2O in the cytosol. Isopropylmalate Isomerase (EC 4.2.1.33), encoded by pdt:Prede_0775 or pru:PRU_0730.
- (2S)-2-hydroxy-2-methyl-3-oxobutanoate <-> 2-Oxo-3-hydroxyisovalerate in the cytosol. (S)-2-Acetolactate methylmutase (EC 1.1.1.86, 5.4.99.3), encoded by poc:NCTC13071_00844.
- NADP + 2,3-Dihydroxy-isovalerate <-> NADPH + H+ + 2-Oxo-3-hydroxyisovalerate in the cytosol. (R)-2,3-Dihydroxy-3-methylbutanoate:NADP+ oxidoreductase (EC 1.1.1.86), encoded by poc:NCTC13071_00844.
- 2,3-Dihydroxy-3-methylvalerate -> 3MOP + H2O in the cytosol. Dihydroxy-Acid Dehydratase (EC 4.2.1.9), encoded by pdt:Prede_0817.
- NADP + 2,3-Dihydroxy-3-methylvalerate <-> NADPH + H+ + (R)-3-Hydroxy-3-methyl-2-oxopentanoate in the cytosol. (R)-2,3-Dihydroxy-3-methylpentanoate:NADP+ oxidoreductase (EC 1.1.1.86), encoded by poc:NCTC13071_00844.
- 2-Aceto-2-hydroxybutanoate <-> (R)-3-Hydroxy-3-methyl-2-oxopentanoate in the cytosol. (S)-2-Aceto-2-hydroxybutanoate:NADP+ oxidoreductase (isomerizing) (EC 1.1.1.86, 5.4.99.3), encoded by poc:NCTC13071_00844.
- H2O + Pyruvate + Acetyl-CoA -> D-Citramalate + CoA + H+ in the cytosol. (R)-citramalate synthase (EC 2.3.1.182), encoded by pru:PRU_0732.
- D-Citramalate <-> H2O + Citraconate in the cytosol. (R)-2-Methylmalate Hydro-Lyase (EC 4.2.1.35), encoded by pdt:Prede_0775 or pru:PRU_0730.
- Citraconate + H2O <-> D-erythro-3-Methylmalate in the cytosol. 2-methylmaleate hydratase, encoded by pdt:Prede_0775 or pru:PRU_0730.
- D-erythro-3-Methylmalate + NAD -> NADH + CO2 + 2-Oxobutyrate in the cytosol. (2R,3S)-3-methylmalate:NAD+ oxidoreductase (EC 1.1.1.85), encoded by pru:PRU_0733.
- Pyruvate + H+ + 2-Oxobutyrate <-> CO2 + 2-Aceto-2-hydroxybutanoate in the cytosol. Acetolactate Synthase (EC 2.2.1.6), encoded by poc:NCTC13071_00847 or pdt:Prede_0815.
- 3-Isopropylmalate + NAD <-> 2-isopropyl-3-oxosuccinate + NADH + H+ in the cytosol. (2R,3S)-3-isopropylmalate:NAD+ oxidoreductase (EC 1.1.1.85), encoded by pru:PRU_0733.